Pectin degradation in Belliella pelovolcani

Class: Glycan metabolism. Proteins placed by automatic annotation (unreviewed entries).

Sub-pathway: 2-dehydro-3-deoxy-D-gluconate from pectin
Step 1 of 5: pectinesterase (EC 3.1.1.11). Genes: SAMN05421761_107158 (A0A1N7MUX2)
  [(1->4)-alpha-D-galacturonosyl methyl ester](n) + n H2O = [(1->4)-alpha-D-galacturonosyl](n) + n methanol + n H(+) [RHEA:22380]
Step 4 of 5: 5-dehydro-4-deoxy-D-glucuronate isomerase (EC 5.3.1.17). Genes: kduI (SAMN05421761_107161, A0A1N7MV33)
  5-dehydro-4-deoxy-D-glucuronate = 3-deoxy-D-glycero-2,5-hexodiulosonate [RHEA:23896]
